One subsystem of EMBL GEMs Mycobacterium gordonae DSM 44160, a genome-scale metabolic model of Mycobacterium gordonae DSM 44160: 5 reactions and 5 genes.
The model file names no subsystems; reactions are grouped by the subsystem or pathway that their identifiers have in BiGG, VMH, KEGG or MetaCyc, so a group may be only a fragment of its pathway.

reaction | equation | compartment | EC | gene rule | PMID
Acetyl CoA C acyltransferase  decanoyl CoA | Acetyl-CoA + Decanoyl CoA <-> 3-Oxododecanoyl-CoA + CoA | cytosol | 2.3.1.16 | WP_069434472.1 | -
Acetyl CoA C acyltransferase  dodecanoyl CoA | Acetyl-CoA + Dodecanoyl CoA n C120CoA <-> 3-Oxotetradecanoyl-CoA + CoA | cytosol | - | WP_069434472.1 | -
Acyl CoA dehydrogenase  2 methylbutnoyl CoA | O2 + 2 2-Methylbutanoyl-CoA -> 2 H2O + 2 Trans-2-Methylbut-2-enoyl-CoA | cytosol | 1.3.99.2 | WP_069432733.1 or WP_085087682.1 | -
Acyl CoA dehydrogenase  decanoyl CoA | NAD+ + Decanoyl CoA <-> Trans-Dec-2-enoyl-CoA + H+ + NADH | cytosol | 1.1.1, 1.3.99.3 | WP_065137586.1 or WP_069433637.1 | -
Acyl CoA dehydrogenase  dodecanoyl CoA | NAD+ + Dodecanoyl CoA n C120CoA <-> H+ + NADH + Trans Dodec 2 enoyl CoA | cytosol | - | WP_065137586.1 or WP_069433637.1 | -

Subsystem: Lipids